1-deoxy-D-xylulose 5-phosphate biosynthesis in Aminipila luticellarii

Class: Metabolic intermediate biosynthesis. Proteins placed by automatic annotation (unreviewed entries).

Sub-pathway: 1-deoxy-D-xylulose 5-phosphate from D-glyceraldehyde 3-phosphate and pyruvate
Step 1 of 1: 1-deoxy-D-xylulose-5-phosphate synthase (EC 2.2.1.7). Genes: dxs (EQM06_06135, A0A410PV78)
  D-glyceraldehyde 3-phosphate + pyruvate + H(+) = 1-deoxy-D-xylulose 5-phosphate + CO2 [RHEA:12605]
